Organism: Lachancea nothofagi CBS 11611. Proteins placed by automatic annotation (unreviewed entries).

Member: diacylglycerol O-acyltransferase (EC 2.3.1.20). Genes: LANO_0H15764G (A0A1G4KMN5)
  an acyl-CoA + a 1,2-diacyl-sn-glycerol = a triacyl-sn-glycerol + CoA [RHEA:10868]

Pathway: triacylglycerol biosynthesis (glycerolipid metabolism) in Lachancea nothofagi CBS 11611.
